Dimethylallyl diphosphate biosynthesis in Amazona collaria

Class: Isoprenoid biosynthesis. Proteins placed by automatic annotation (unreviewed entries).

Sub-pathway: dimethylallyl diphosphate from isopentenyl diphosphate
Step 1 of 1: isopentenyl-diphosphate Delta-isomerase (EC 5.3.3.2). Genes: ENSACOG00000002263.1 (A0A8B9F3R1)
  isopentenyl diphosphate = dimethylallyl diphosphate [RHEA:23284]
